Organism: Bordetella genomosp. 8. Proteins placed by automatic annotation (unreviewed entries).

Sub-pathway: XMP from IMP
Step 1 of 1: IMP dehydrogenase (EC 1.1.1.205). Genes: guaB (CAL12_17035, A0A1W6YMX8)
  IMP + NAD(+) + H2O = XMP + NADH + H(+) [RHEA:11708]

Pathway: XMP biosynthesis via de novo pathway (purine metabolism) in Bordetella genomosp. 8.
